Organism: Olea europaea
Source: MapMan bin assignment (PLAZA 5.0)

Large subunit alpha (2):
Oeu010644.1 Oeu008377.1

Large subunit beta (3):
Oeu007743.2, Oeu011033.1, Oeu042339.1

Medium subunit mu (1):
Oeu006984.1

Small subunit sigma (2):
Oeu020869.1, Oeu027540.1

MapMan bin: Vesicle trafficking > post-Golgi trafficking > clathrin coated vesicle (CCV) machinery > AP-2 cargo adaptor complex
Identifier: 22.3.1.3
Parent bin: Vesicle trafficking > post-Golgi trafficking > clathrin coated vesicle (CCV) machinery
Child terms with annotated genes: Vesicle trafficking > post-Golgi trafficking > clathrin coated vesicle (CCV) machinery > AP-2 cargo adaptor complex > large subunit alpha (AP2A) (2); Vesicle trafficking > post-Golgi trafficking > clathrin coated vesicle (CCV) machinery > AP-2 cargo adaptor complex > large subunit beta (AP1/2B) (3); Vesicle trafficking > post-Golgi trafficking > clathrin coated vesicle (CCV) machinery > AP-2 cargo adaptor complex > medium subunit mu (AP2M) (1); Vesicle trafficking > post-Golgi trafficking > clathrin coated vesicle (CCV) machinery > AP-2 cargo adaptor complex > small subunit sigma (AP2S) (2)
